One subsystem of EMBL GEMs Herbaspirillum autotrophicum IAM 14942, a genome-scale metabolic model of Herbaspirillum autotrophicum IAM 14942: 4 reactions and 8 genes.
The model file names no subsystems; reactions are grouped by the subsystem or pathway that their identifiers have in BiGG, VMH, KEGG or MetaCyc, so a group may be only a fragment of its pathway.

- Dihydroxyacetone phosphate → Methylglyoxal + Phosphate in the cytosol. Methylglyoxal synthase (EC 4.2.3.3), encoded by WP_050460786.1 or WP_050462177.1 (can also be spontaneous).
- H+ + Methylglyoxal + NADPH → Acetol + NADP+ in the cytosol. Aldose reductase (methylglyoxal) (EC 1.1.1.-), encoded by WP_050461542.1 or WP_050461561.1 or WP_050464720.1.
- Reduced glutathione + Methylglyoxal → (R)-S-Lactoylglutathione in the cytosol. Lactoylglutathione lyase (EC 4.4.1.5), encoded by WP_050462446.1.
- H2O + (R)-S-Lactoylglutathione → Reduced glutathione + H+ + D-Lactate in the cytosol. Hydroxyacylglutathione hydrolase (EC 3.1.2.6), encoded by WP_050463828.1 or WP_050464387.1.

Subsystem: Methylglyoxal Metabolism